Amino acid metabolism > degradation > aromatic amino acid > tyrosine > fumarylacetoacetate hydrolase (FAH)
Eragrostis curvula, MapMan bin assignment (PLAZA 5.0)

Identifier: 4.2.8.4.4
Parent bin: Amino acid metabolism > degradation > aromatic amino acid > tyrosine

Genes assigned to this bin (1):
- EJB05_24703
